Pathway: Pyrimidine metabolism - Hoyosella subflava
KEGG pathway asd00240
Organism: Hoyosella subflava (Prokaryotes > Bacteria > Actinomycetota > Hoyosella)
The steps and any description are KEGG's general ones. This genome's genes are matched to them by orthology.
Class: Metabolism > Nucleotide metabolism

## Pyrimidine deoxyribonucleotide biosynthesis, UDP => dTTP (module M00938, complete in this genome)
(1) UDP => dUDP. dUDP + Thioredoxin disulfide + H2O <=> Thioredoxin + UDP (R02018, EC 1.17.4.1). Catalysed by ribonucleoside-diphosphate reductase alpha chain: nrdE (AS9A_3657); ribonucleoside-diphosphate reductase beta chain: AS9A_3651.
(2) dUDP <=> dUTP. ATP + dUDP <=> ADP + dUTP (R02331, EC 2.7.4.6). Catalysed by nucleoside-diphosphate kinase: AS9A_1121.
(3) dUTP => dUMP. dUTP + H2O <=> dUMP + Diphosphate (R02100, EC 3.6.1.23). Catalysed by dUTP diphosphatase: AS9A_1770.
(4) dUMP => dTMP. dUMP + 5,10-Methylenetetrahydrofolate <=> Dihydrofolate + dTMP (R02101, EC 2.1.1.45). Catalysed by thymidylate synthase: AS9A_3641. Alternatively: 5,10-Methylenetetrahydrofolate + dUMP + NADPH + H+ <=> Tetrahydrofolate + dTMP + NADP+ (R06613, EC 2.1.1.148). Catalysed by thymidylate synthase (FAD): AS9A_1646.
(5) dTMP => dTDP. ATP + dTMP <=> ADP + dTDP (R02094, EC 2.7.4.9). Catalysed by dTMP kinase: AS9A_3793.
(6) dTDP <=> dTTP. ATP + dTDP <=> ADP + dTTP (R02093, EC 2.7.4.6). Catalysed by nucleoside-diphosphate kinase: AS9A_1121.

## Pyrimidine ribonucleotide biosynthesis, UMP => UDP/UTP,CDP/CTP (module M00052, complete in this genome)
(1) UMP <=> UDP. ATP + UMP <=> ADP + UDP (R00158, EC 2.7.4.22). Catalysed by uridylate kinase: pyrH (AS9A_1583).
(2) UDP <=> UTP. ATP + UDP <=> ADP + UTP (R00156, EC 2.7.4.6). Catalysed by nucleoside-diphosphate kinase: AS9A_1121.
(3) UTP => CTP. ATP + UTP + Ammonia <=> ADP + Orthophosphate + CTP (R00571, EC 6.3.4.2). Catalysed by CTP synthase: pyrG (AS9A_1529). Alternatively: ATP + UTP + L-Glutamine + H2O <=> ADP + Orthophosphate + CTP + L-Glutamate (R00573, EC 6.3.4.2). Catalysed by CTP synthase: pyrG.
(4) CTP <=> CDP. ATP + CDP <=> ADP + CTP (R00570, EC 2.7.4.6). Catalysed by nucleoside-diphosphate kinase: AS9A_1121.

## Deoxyribonucleotide biosynthesis, ADP/GDP/CDP/UDP => dATP/dGTP/dCTP/dUTP (module M00053, complete in this genome)
(1) ADP => dADP. dADP + Thioredoxin disulfide + H2O <=> Thioredoxin + ADP (R02017, EC 1.17.4.1). Catalysed by ribonucleoside-diphosphate reductase alpha chain: nrdE; ribonucleoside-diphosphate reductase beta chain: AS9A_3651.
(2) dADP => dATP. ATP + dADP <=> ADP + dATP (R01137, EC 2.7.4.6). Catalysed by nucleoside-diphosphate kinase: AS9A_1121.
(3) New starting compound: GDP => dGDP. dGDP + Thioredoxin disulfide + H2O <=> GDP + Thioredoxin (R02019, EC 1.17.4.1). Catalysed by ribonucleoside-diphosphate reductase alpha chain: nrdE; ribonucleoside-diphosphate reductase beta chain: AS9A_3651.
(4) dGDP => dGTP. ATP + dGDP <=> ADP + dGTP (R01857, EC 2.7.4.6). Catalysed by nucleoside-diphosphate kinase: AS9A_1121.
(5) New starting compound: CDP => dCDP. dCDP + Thioredoxin disulfide + H2O <=> Thioredoxin + CDP (R02024, EC 1.17.4.1). Catalysed by ribonucleoside-diphosphate reductase alpha chain: nrdE; ribonucleoside-diphosphate reductase beta chain: AS9A_3651.
(6) dCDP <=> dCTP. ATP + dCDP <=> ADP + dCTP (R02326, EC 2.7.4.6). Catalysed by nucleoside-diphosphate kinase: AS9A_1121.
(7) New starting compound: UDP => dUDP. Reaction R02018 (nrdE, AS9A_3651), as in step 1 of module M00938.
(8) dUDP <=> dUTP. Reaction R02331 (AS9A_1121), as in step 2 of module M00938.

## De novo pyrimidine biosynthesis, glutamine (+ PRPP) => UMP (module M00051, partly present)
(1) L-Glutamine => Carbamoyl phosphate. 2 ATP + L-Glutamine + HCO3- + H2O <=> 2 ADP + Orthophosphate + L-Glutamate + Carbamoyl phosphate (R00575, EC 6.3.5.5). Catalysed by carbamoyl-phosphate synthase large subunit: carB (AS9A_1858); carbamoyl-phosphate synthase small subunit: carA (AS9A_1857).
(2) Carbamoyl phosphate => N-Carbamoyl-L-aspartate. Carbamoyl phosphate + L-Aspartate <=> Orthophosphate + N-Carbamoyl-L-aspartate (R01397, EC 2.1.3.2). Catalysed by aspartate carbamoyltransferase catalytic subunit: AS9A_1854.
(3) N-Carbamoyl-L-aspartate <=> (S)-Dihydroorotate. (S)-Dihydroorotate + H2O <=> N-Carbamoyl-L-aspartate (R01993, EC 3.5.2.3). Catalysed by dihydroorotase: pyrC (AS9A_1855).
(4) (S)-Dihydroorotate <=> Orotate. (S)-Dihydroorotate + Quinone <=> Orotate + Hydroquinone (R01868, EC 1.3.5.2). Catalysed by dihydroorotate dehydrogenase: pyrD (AS9A_1951).
(5) Orotate + 5-Phospho-alpha-D-ribose 1-diphosphate <=> Orotidine 5'-phosphate. Orotidine 5'-phosphate + Diphosphate <=> Orotate + 5-Phospho-alpha-D-ribose 1-diphosphate (R01870, EC 2.4.2.10). Catalysed by orotate phosphoribosyltransferase: pyrE (AS9A_4073).
(6) Orotidine 5'-phosphate => UMP. Orotidine 5'-phosphate <=> UMP + CO2 (R00965, EC 4.1.1.23). Catalysed by orotidine-5'-phosphate decarboxylase: pyrF (AS9A_1859).

## Further reactions
3-Ureidopropionate => beta-Alanine. 3-Ureidopropionate + H2O <=> beta-Alanine + CO2 + Ammonia (R00905, EC 3.5.1.6). Catalysed by beta-ureidopropionase: AS9A_2236.
(R)-3-Ureidoisobutyrate => (R)-3-Amino-2-methylpropanoate. (R)-3-Ureidoisobutyrate + H2O <=> (R)-3-Amino-2-methylpropanoate + CO2 + Ammonia (R04666, EC 3.5.1.6). Catalysed by beta-ureidopropionase: AS9A_2236.
Uracil => UMP. UMP + Diphosphate <=> Uracil + 5-Phospho-alpha-D-ribose 1-diphosphate (R00966, EC 2.4.2.9). Catalysed by uracil phosphoribosyltransferase: AS9A_2333, AS9A_3863; pyrimidine operon attenuation protein / uracil phosphoribosyltransferase: pyrR (AS9A_1853).
UMP => Uridine. UMP + H2O <=> Uridine + Orthophosphate (R00963, EC 3.1.3.5). Catalysed by 5'-nucleotidase: AS9A_0176; 5'-nucleotidase: AS9A_4354.
dUMP => dUDP. ATP + dUMP <=> ADP + dUDP (R02098, EC 2.7.4.9). Catalysed by dTMP kinase: AS9A_3793.
dUMP => Deoxyuridine. dUMP + H2O <=> Deoxyuridine + Orthophosphate (R02102, EC 3.1.3.5). Catalysed by 5'-nucleotidase: AS9A_0176; 5'-nucleotidase: AS9A_4354.
Deoxyuridine <=> Uracil. Deoxyuridine + Orthophosphate <=> Uracil + 2-Deoxy-D-ribose 1-phosphate (R02484, EC 2.4.2.4). Catalysed by thymidine phosphorylase: deoA (AS9A_3915).
dTMP => Thymidine. dTMP + H2O <=> Thymidine + Orthophosphate (R01569, EC 3.1.3.5). Catalysed by 5'-nucleotidase: AS9A_0176; 5'-nucleotidase: AS9A_4354.
Thymidine <=> Thymine + 2-Deoxy-D-ribose 1-phosphate. Thymidine + Orthophosphate <=> Thymine + 2-Deoxy-D-ribose 1-phosphate (R01570, EC 2.4.2.4). Catalysed by thymidine phosphorylase: deoA.
dTTP => dTMP. dTTP + H2O <=> dTMP + Diphosphate (R11323, EC 3.6.1.9, 3.6.1.-). Catalysed by nucleoside triphosphate diphosphatase: AS9A_3477; nucleoside triphosphate pyrophosphatase: AS9A_3834.
UTP => UMP. UTP + H2O <=> UMP + Diphosphate (R00662, EC 3.6.1.9, 3.6.1.-). Catalysed by nucleoside triphosphate diphosphatase: AS9A_3477; nucleoside triphosphate pyrophosphatase: AS9A_3834.
UTP => 3',5'-Cyclic UMP. UTP <=> 3',5'-Cyclic UMP + Diphosphate (R12998, EC 4.6.1.26). Catalysed by uridylate cyclase: AS9A_P20103.
CTP => CMP. CTP + H2O <=> CMP + Diphosphate (R00515, EC 3.6.1.9, 3.6.1.-). Catalysed by nucleoside triphosphate diphosphatase: AS9A_3477; nucleoside triphosphate pyrophosphatase: AS9A_3834.
CMP => Cytidine. CMP + H2O <=> Cytidine + Orthophosphate (R00511, EC 3.1.3.5). Catalysed by 5'-nucleotidase: AS9A_0176; 5'-nucleotidase: AS9A_4354.
CMP <=> CDP. ATP + CMP <=> ADP + CDP (R00512, EC 2.7.4.25). Catalysed by CMP/dCMP kinase: AS9A_1536.
dCMP => Deoxycytidine. dCMP + H2O <=> Deoxycytidine + Orthophosphate (R01664, EC 3.1.3.5). Catalysed by 5'-nucleotidase: AS9A_0176; 5'-nucleotidase: AS9A_4354.
dCMP <=> dCDP. ATP + dCMP <=> ADP + dCDP (R01665, EC 2.7.4.25). Catalysed by CMP/dCMP kinase: AS9A_1536.
2'-Deoxy-5-hydroxymethylcytidine-5'-diphosphate => 2'-Deoxy-5-hydroxymethylcytidine-5'-triphosphate. 2'-Deoxy-5-hydroxymethylcytidine-5'-diphosphate + ATP <=> 2'-Deoxy-5-hydroxymethylcytidine-5'-triphosphate + ADP (R00139, EC 2.7.4.6). Catalysed by nucleoside-diphosphate kinase: AS9A_1121.
Deoxycytidine => Deoxyuridine. Deoxycytidine + H2O <=> Deoxyuridine + Ammonia (R02485, EC 3.5.4.5). Catalysed by cytidine deaminase: AS9A_3916.
dCTP => dUTP. dCTP + H2O <=> dUTP + Ammonia (R02325, EC 3.5.4.13). Catalysed by dCTP deaminase: AS9A_4102.
Cytidine => Uridine. Cytidine + H2O <=> Uridine + Ammonia (R01878, EC 3.5.4.5). Catalysed by cytidine deaminase: AS9A_3916.

## Compounds on the reference map, across all species
UDP; DNA; RNA; CMP; CTP; L-Glutamine; UTP; Urea; beta-Alanine; UMP; Uracil; CDP; 5-Phospho-alpha-D-ribose 1-diphosphate; Carbamoyl phosphate; Thymine; Thymidine; 3-Oxopropanoate; dCMP; Orotate; Uridine; (S)-Dihydroorotate; dTDP; dTMP; dUMP; Cytosine; Malonate; 5,6-Dihydrouracil; N-Carbamoyl-L-aspartate; dCTP; dTTP; dUTP; Cytidine; Deoxyuridine; 2-Deoxy-D-ribose 1-phosphate; dCDP; Barbiturate; Deoxycytidine; 3',5'-Cyclic CMP; 3-Hydroxypropanoate; Orotidine 5'-phosphate; Pseudouridine 5'-phosphate; (R)-3-Amino-2-methylpropanoate; dUDP; 3'-UMP; Carbamate; Pseudouridine; Methylmalonate; 2',3'-Cyclic CMP; 2',3'-Cyclic UMP; 5-Methylcytosine; 3-Ureidopropionate; 5-Hydroxymethyldeoxycytidylate; 5-Methylbarbiturate; 3'-CMP; P1,P4-Bis(5'-uridyl) tetraphosphate; 2'-Deoxy-5-hydroxymethylcytidine-5'-diphosphate; 2'-Deoxy-5-hydroxymethylcytidine-5'-triphosphate; 3-Oxo-3-ureidopropanoate; (Z)-3-Ureidoacrylate peracid; (Z)-3-Peroxyaminoacrylate; Aminoacrylate; Ureidoacrylate; 3-Oxo-3-ureidoisobutyrate; (R)-5,6-Dihydrothymine; (R)-3-Ureidoisobutyrate; 3',5'-Cyclic UMP

## Modules complete in this genome
Pyrimidine ribonucleotide biosynthesis, UMP => UDP/UTP,CDP/CTP (M00052)
Deoxyribonucleotide biosynthesis, ADP/GDP/CDP/UDP => dATP/dGTP/dCTP/dUTP (M00053)
Pyrimidine deoxyribonucleotide biosynthesis, UDP => dTTP (M00938)

## Related pathways
Pentose phosphate pathway; Arginine biosynthesis; Alanine, aspartate and glutamate metabolism; Valine, leucine and isoleucine degradation; beta-Alanine metabolism
